# External stimuli response > gravity > sensing and signalling > signalling protein factor (ARG1)

Organism: Digitaria exilis
Source: MapMan bin assignment (PLAZA 5.0)

Genes assigned to this bin (7):
- Dexi1A01G0029600
- Dexi1B01G0025880
- Dexi4A01G0009700
- Dexi4B01G0010050
- Dexi9A01G0043690
- DexiUA01G0000200
- DexiUA01G0000210

Identifier: 26.3.1.7
Parent bin: External stimuli response > gravity > sensing and signalling
